MapMan bin: RNA processing > RNA 5'-end capping > mRNA capping enzyme
Species: Marchantia polymorpha
Database: MapMan bin assignment (PLAZA 5.0)
Identifier: 16.1.1
Parent bin: RNA processing > RNA 5'-end capping

Genes assigned to this bin (1):
- Mapoly0009s0016
